Organism: Zea mays. Proteins placed by automatic annotation (unreviewed entries).

Sub-pathway: malonyl-CoA from acetyl-CoA
Step 1 of 1: biotin carboxylase (EC 6.3.4.14); acetyl-CoA carboxylase (EC 6.4.1.2). Genes: Q41743, acc1b (Q7XYR3), acc1a (Q7XYR4), LOC542319 (A0A1D6EDQ6), LOC100193636 (A0A804PBV9), LOC100037775 (A0A804ULV9)
  N(6)-biotinyl-L-lysyl-[protein] + hydrogencarbonate + ATP = N(6)-carboxybiotinyl-L-lysyl-[protein] + ADP + phosphate + H(+) [RHEA:13501]
  hydrogencarbonate + acetyl-CoA + ATP = malonyl-CoA + ADP + phosphate + H(+) [RHEA:11308]

Pathway: malonyl-CoA biosynthesis (lipid metabolism) in Zea mays.
